EMBL GEMs Streptomyces rochei NRRL B 2410, a genome-scale metabolic model of Streptomyces rochei NRRL B 2410: subsystems with one or two reactions
The model file names no subsystems; reactions are grouped by the subsystem or pathway that their identifiers have in BiGG, VMH, KEGG or MetaCyc, so a group may be only a fragment of its pathway.

- CoA + 3-Oxoadipyl-CoA → Acetyl-CoA + Succinyl-CoA in the cytosol. 3-oxoadipyl-CoA thiolase (EC 2.3.1.174), encoded by WP_019330324.1 or P7W03_RS30730 [WP_019330509_1].
Subsystem: Benzoate degradation

- 4-Aminobutanal + H2O + NADP+ → 4-Aminobutanoate + 2 H+ + NADPH in the cytosol. 4-Aminobutyraldehyde:NAD+ oxidoreductase (EC 1.2.1.3), encoded by exaC [WP_019327452_1].
Subsystem: Urea cycle and metabolism of amino groups

- N-Acetyl-D-glucosamine 6-phosphate ⇌ N-Acetyl-D-glucosamine 1-phosphate in the cytosol. Phosphoacetylglucosamine mutase (EC 5.4.2.3), encoded by glmM [WP_019329616_1].
Subsystem: Aminosugars metabolism

- DAMP + DATP ⇌ 2 DADP in the cytosol. Adenylate kinase (d form), encoded by WP_046249100.1.
- ATP + H+ + Sulfate → Adenosine 5'-phosphosulfate + Diphosphate in the cytosol. Sulfate adenylyltransferase (EC 2.7.7.4), encoded by P7W03_RS27870 [WP_019326036_1] and cysD [WP_019326037_1].
Subsystem: Nucleotides

- Adenosine + GTP → AMP + GDP + H+ in the cytosol. Adenosine kinase, encoded by P7W03_RS10755 [WP_019327925_1].
- Adenosine + DGTP → AMP + DGDP + H+ in the cytosol. Adenosine kinase, encoded by P7W03_RS10755 [WP_019327925_1].
Subsystem: Purine synthesis

- 5-amino-1-(5-phospho-D-ribosyl)imidazole + H2O → 4-Amino-5-hydroxymethyl-2-methylpyrimidine + Glycolaldehyde + 0.5 O2 + Phosphate in the cytosol. 4 amino 5 hydroxymethyl 2 methylpyrimidine synthetase, encoded by WP_086876455.1.
- Dethiobiotin + 2 Sulfur → Biotin + H+ + Hydrogen sulfide in the cytosol. Biotin synthase (EC 2.8.1.6), encoded by WP_062136263.1.
Subsystem: Coenzymes and prosthetic groups

- 5-amino-1-(5-phospho-D-ribosyl)imidazole + CO2 ⇌ 5-amino-1-(5-phospho-D-ribosyl)imidazole-4-carboxylate + H+ in the cytosol. Phosphoribosylaminoimidazole carboxylase (EC 4.1.1.21), encoded by (purE [WP_029394366_1] and P7W03_RS14745 [WP_030973847_1]) or (P7W03_RS14745 [WP_030973847_1] and WP_030979042.1).
Subsystem: IMP Biosynthesis

- Allantoin [extracellular space] + H+ [extracellular space] ⇌ Allantoin [cytosol] + H+ [cytosol]. Allantoin transport in via proton symport, encoded by WP_030968690.1.
- ATP + IDP → ADP + ITP in the cytosol. Nucleoside diphosphate kinase  ATPIDP (EC 2.7.4.6), encoded by ndk [WP_019325390_1].
Subsystem: Purine metabolism

- 2-Demethylmenaquinone 8 + S-Adenosyl-L-methionine + H+ → S-Adenosyl-L-homocysteine + Menaquinol 8 in the cytosol. S-adenosylmethione:2-demthylmenaquinone methyltransferase (menaquinone 8), encoded by WP_030977309.1.
Subsystem: Ubiquinone Biosynthesis

- Betaine aldehyde + H2O + NAD+ → Glycine betaine + 2 H+ + NADH in the cytosol. Betaine-aldehyde dehydrogenase (EC 1.2.1.8), encoded by WP_086877162.1.
- Glycine + H+ + Lipoylprotein → CO2 + S Aminomethyldihydrolipoylprotein in the cytosol. Glycine-cleavage complex (EC 1.4.4.2), encoded by WP_019327627.1.
Subsystem: Glycine, serine and threonine metabolism

- NAD+ + R R 2 3 Butanediol ⇌ H+ + NADH + R Acetoin in the cytosol. R R  butanediol dehydrogenase (EC 1.1.1.4), encoded by P7W03_RS32655 [WP_019327857_1].
- CO2 + H2O ⇌ H+ + Bicarbonate in the cytosol. HCO3 equilibration reaction (EC 4.2.1.1), encoded by P7W03_RS02475 [WP_019324367_1] or WP_046248382.1 or WP_086876046.1 or WP_086878008.1 (can also be spontaneous).
Subsystem: Butanoate metabolism

- O2 + Catechol → 2-Hydroxymuconate semialdehyde in the cytosol. Catechol 2 3 dioxygenase (EC 1.13.11.2), encoded by WP_086875467.1.
- H2O + 2-Hydroxymuconate semialdehyde → Formate + 2 H+ + 2-Oxopent-4-enoate in the cytosol. 2 hydroxymuconic semi aldehyde (EC 3.7.1.9), no gene assigned.
Subsystem: Aromatic Compounds Degradation, Toluene Pathway

- Choline + NAD+ → Betaine aldehyde + H+ + NADH in the cytosol. Choline dehydrogenase (EC 1.1.1.1), encoded by P7W03_RS22330 [WP_019330021_1].
- D-Alanine + H2O + O2 → Hydrogen peroxide + Ammonium + Pyruvate in the cytosol. D amino acid oxidase (EC 1.4.3.3), encoded by P7W03_RS12265 [WP_030972482_1] or WP_086876360.1.
Subsystem: Other Amino Acid Metabolism

- Dihydroneopterin → Glycolaldehyde + 2 Amino 4 hydroxy 6 hydroxymethyl 7 8 dihydropteridine in the cytosol. Dihydroneopterin aldolase, no gene assigned.
Subsystem: Folate biosynthesis

- (S)-Dihydroorotate + Menaquinone 6 ⇌ Orotate + Menaquinol 6 in the cytosol. DHORD3 (EC 1.3.3.1), encoded by P7W03_RS07250 [WP_030973167_1].
Subsystem: UTP/CTP de novo Synthesis

- GTP + 3 H2O → Formate + 2 H+ + Diphosphate + 2 5 Diamino 6 hydroxy 4 5 phosphoribosylamino pyrimidine in the cytosol. GTP cyclohydrolase II, encoded by P7W03_RS07095 [WP_019325036_1].
- H+ + H2O + 2 5 Diamino 6 hydroxy 4 5 phosphoribosylamino pyrimidine → 5-Amino-6-(5'-phosphoribosylamino)uracil + Ammonium in the cytosol. Diaminohydroxyphosphoribosylaminopyrimidine deaminase, no gene assigned.
Subsystem: Riboflavin metabolism

- 124 H2O + Celluose (n=500 repeating units, beta-1,4 glc) → 125 Cellulose (n=4 repeating units) in the extracellular space. Endoglucanase (beta-1,4 glc) (extracellular), encoded by WP_086876655.1.
Subsystem: Cellulose Metabolism

- Formate + NAD+ → CO2 + NADH in the cytosol. Formate dehydrogenase (EC 1.2.1.2), encoded by fdhD [WP_019328706_1] and WP_086876713.1.
Subsystem: Methane metabolism

- CO2 + H+ + Ferredoxin (reduced form 4:2) → Formate + Ferredoxin (oxidized form 4:2) in the cytosol. Formate Dehydrogenase(Ferredoxin dependent), encoded by WP_086877509.1.
Subsystem: Wood Ljungadhl Pathway

- 2 Flavodoxin semi oxidized + NADPH → 2 Flavodoxin reduced + H+ + NADP+ in the cytosol. Flavodoxin reductase (NADPH), no gene assigned.
Subsystem: Iron uptake and metabolism

- H+ + NADP+ + 2 Reduced ferredoxin ⇌ NADPH + 2 Oxidized ferredoxin in the cytosol. Ferredoxin---NADP+ reductase (EC 1.18.1.2), no gene assigned.
Subsystem: Photosynthesis

- NADP+ + Reduced ferredoxin ⇌ H+ + NADPH + Oxidized ferredoxin in the cytosol. FRDO (EC 1.18.1.2), encoded by WP_019328384.1 and WP_086877455.1.
Subsystem: Respiratory chain

- 5,6,7,8-Tetrahydrofolate + S Aminomethyldihydrolipoylprotein → 5,10-Methylenetetrahydrofolate + Ammonium + Dihydrolipolprotein in the cytosol. Glycine cleavage complex (EC 2.1.2.10), encoded by WP_086878362.1 or WP_086878730.1 or (gcvH [WP_019329726_1] and WP_086878730.1).
Subsystem: One carbon pool by folate

- 2 Reduced glutathione + Hydrogen peroxide → Oxidized glutathione + 2 H2O in the cytosol. Glutathione peridoxase (EC 1.11.1.9), encoded by P7W03_RS15605 [WP_019326527_1].
Subsystem: Glutathione metabolism

- Hydroxymethylglutaryl CoA → Acetoacetate + Acetyl-CoA in the cytosol. Hydroxymethylglutaryl-CoA lyase (EC 4.1.3.4), encoded by P7W03_RS13410 [WP_030969586_1].
Subsystem: Terpenoid backbone biosynthesis

- Acetyl-CoA + 20 H+ + 7 Malonyl-CoA + 14 NADPH → 7 CO2 + 8 CoA + 6 H2O + Hexadecanoate (n-C16:0) + 14 NADP+ in the cytosol. B-ketoacyl synthetase (palmitate, n-C16:0) (EC 2.3.1.85), encoded by fabF [WP_019326293_1] and WP_086876582.1.
Subsystem: Fatty acid elongation

- Potassium [cytosol] + H+ [extracellular space] → H+ [cytosol] + Potassium [extracellular space]. Potassium transport out via proton antiport, encoded by P7W03_RS30670 [WP_019330496_1] or mnhG [WP_019330501_1] or P7W03_RS28790 [WP_086877962_1] or WP_086878308.1.
- Nitrite [cytosol] → Nitrite [extracellular space]. Nitrite transport, extracellular, encoded by P7W03_RS14275 [WP_086876071_1].
Subsystem: Channel-type facilitator

- H2O + Laminaribiose → 2 D-Glucose in the cytosol. Laminaribiase, encoded by WP_086877303.1 or WP_086878379.1.
- 14 H2O + Laminarin (n=30 repeat units, beta -1,3 glc) → 15 Laminaribiose in the extracellular space. Laminarinase (extracellular), encoded by WP_086875634.1.
Subsystem: Laminarine Metabolism

- D-Glucose 6-phosphate → 1D-myo-Inositol 1-phosphate in the cytosol. Myo Inositol 1 phosphate synthase (EC 5.5.1.4), encoded by P7W03_RS17955 [WP_019324690_1] or WP_086878290.1.
Subsystem: Inositol phosphate metabolism

- CoA + NAD+ + Propanal ⇌ H+ + NADH + Propanoyl-CoA in the cytosol. Methylmalonate-semialdehyde dehydrogenase (propanol) (EC 1.2.1.87), encoded by WP_019325486.1.
Subsystem: 1 2 Propanediol Catabolism

- CoA + Malonate semialdehyde + NAD+ → Acetyl-CoA + CO2 + NADH in the cytosol. Methylmalonate-semialdehyde dehydrogenase (malonic semialdehyde) (EC 1.2.1.27), encoded by WP_019325486.1.
Subsystem: Inositol Metabolism

- 3 H+ [cytosol] + NADH [cytosol] + Ubiquinone [cytosol] → NAD+ [cytosol] + 2 H+ [extracellular space] + Ubiquinol [cytosol]. NADH dehydrogenase, encoded by WP_086877741.1.
Subsystem: Energy Metabolism

- ATP + Deamino-NAD+ + L-Glutamine + H2O → AMP + L-Glutamate + H+ + NAD+ + Diphosphate in the cytosol. Nicotinate-mononucleotide adenylyltransferase (EC 6.3.5.1), encoded by nadE [WP_019330254_1] or WP_086876688.1.
Subsystem: NAD Metabolism

- H+ + Nicotinate + 5-Phospho-alpha-D-ribose 1-diphosphate → Nicotinate D-ribonucleotide + Diphosphate in the cytosol. NAPRTase (EC 2.4.2.11), encoded by P7W03_RS00990 [WP_030975024_1].
Subsystem: Nicotinate and nicotinamide metabolism

- H+ + Ammonia ⇌ Ammonium in the cytosol. Ammomnium proton dissociation, spontaneous (no gene).
Subsystem: Other

- ATP + H2O → ADP + H+ + Phosphate in the cytosol. Nucleoside-triphosphatase (ATP) (EC 3.6.4.9), encoded by dnaK [WP_019324882_1] or arc [WP_019325231_1] or rsgA [WP_019326977_1] or WP_086878550.1.
- ATP + H2O → ADP + H+ + Phosphate in the cytosol. ATP maintenance requirement (EC 3.6.1.15, 3.6.1.3, 3.6.1.5), spontaneous (no gene).
Subsystem: Biomass and maintenance functions

- Nitrate + Reduced thioredoxin → H2O + Nitrite + Oxidized thioredoxin in the cytosol. NTRARz, encoded by P7W03_RS23265 [WP_019329193_1].
Subsystem: Nitrite metabolism

- H+ + Pyruvate + Lipoamide → CO2 + S-Acetyldihydrolipoamide in the cytosol. Pyruvate dehydrogenase (lipoamide) (EC 1.2.4.1), encoded by P7W03_RS18510 [WP_078494794_1] and WP_086877290.1.
- CoA + S-Acetyldihydrolipoamide ⇌ Acetyl-CoA + Dihydrolipoamide in the cytosol. Pyruvate dehydrogenase (dihydrolipoamide) reversible (EC 2.3.1.12), no gene assigned.
Subsystem: Gluconeogenesis

- ATP + Diphosphate → ADP + Inorganic triphosphate in the cytosol. Polyphosphate kinase, encoded by ppk2 [WP_030976403_1] or WP_046251397.1.
- ATP + Phosphate → ADP + Diphosphate in the cytosol. Polyphosphate kinase, encoded by ppk2 [WP_030976403_1].
Subsystem: Respiration

- D-4'-Phosphopantothenate + ATP + L-Cysteine → N-((R)-4-Phosphopantothenoyl)-L-cysteine + AMP + H+ + Diphosphate in the cytosol. 4'-Phosphopantothenate:L-cysteine ligase (EC 6.3.2.5), encoded by WP_086878621.1.
Subsystem: CoA Biosynthesis

- O2 + Pyridoxine → Hydrogen peroxide + Pyridoxal in the cytosol. Pyridoxine oxidase (EC 1.4.3.5), encoded by pdxH [WP_030975102_1].
Subsystem: Vitamin B6 metabolism

- 2 Hydrogen peroxide + Pyridoxamine → 2 H2O + Ammonium + 0.5 O2 + Pyridoxal in the cytosol. Pyridoxal oxidase (EC 1.4.3.5), encoded by pdxH [WP_030975102_1].
Subsystem: Pyridoxine Metabolism

- H2O + Raffinose → D-Fructose + Melibiose in the periplasm. Raffinose hydrolase (EC 3.2.1.26), no gene assigned.
Subsystem: Alternate Carbon source

- H+ [extracellular space] + D-Sorbitol [extracellular space] → H+ [cytosol] + D-Sorbitol [cytosol]. D sorbitol transport in via proton symport, no gene assigned.
Subsystem: Secondary transporters

- Pyruvate + L-Serine ⇌ L-Alanine + Hydroxypyruvate in the cytosol. Serine-pyruvate aminotransferase (EC 2.6.1.51), encoded by WP_086876095.1.
Subsystem: Alanine, aspartate and glutamate metabolism

- Hydrogen peroxide + Reduced thioredoxin → 2 H2O + Oxidized thioredoxin in the cytosol. Hydrogen peroxide reductase (thioredoxin) (EC 1.11.1.16), encoded by P7W03_RS15605 [WP_019326527_1] or (trxA [WP_019324700_1] and WP_086876598.1) or (WP_019326812.1 and WP_086876598.1) or (trxA [WP_030975597_1] and WP_086876598.1).
Subsystem: Cofactor and Prosthetic Group Metabolism

- 2-Oxoglutarate + L-Tryptophan ⇌ L-Glutamate + Indolepyruvate in the cytosol. Tryptophan transaminase (EC 2.6.1.27), encoded by WP_019325014.1 or WP_019328527.1 or P7W03_RS25200 [WP_019329733_1] or WP_086875480.1.
Subsystem: Tryptophan metabolism